A KEGG organism pathway
Organism: Vibrio sp. EJY3 (Prokaryotes > Bacteria > other Gammaproteobacteria > Vibrio)
Derived from the reference map by orthology, which does not show that the pathway is active here.

[Reaction sequence 1 (genes listed for only part of it)]
Step 1: Palmitoyl-CoA => trans-Hexadec-2-enoyl-CoA. Palmitoyl-CoA + FAD <=> trans-Hexadec-2-enoyl-CoA + FADH2 (R01279, EC 1.3.99.-). Catalysed by acyl-CoA dehydrogenase: VEJY3_05945, fadE (VEJY3_11930).
Step 2: trans-Hexadec-2-enoyl-CoA <=> (S)-3-Hydroxyhexadecanoyl-CoA. (S)-3-Hydroxyhexadecanoyl-CoA <=> trans-Hexadec-2-enoyl-CoA + H2O (R04738, EC 4.2.1.17). Catalysed by 3-hydroxyacyl-CoA dehydrogenase / enoyl-CoA hydratase / 3-hydroxybutyryl-CoA epimerase: fadJ (VEJY3_11375); 3-hydroxyacyl-CoA dehydrogenase / enoyl-CoA hydratase / 3-hydroxybutyryl-CoA epimerase / enoyl-CoA isomerase: fadB (VEJY3_00140).
Step 3: (S)-3-Hydroxyhexadecanoyl-CoA <=> 3-Oxopalmitoyl-CoA. (S)-3-Hydroxyhexadecanoyl-CoA + NAD+ <=> 3-Oxopalmitoyl-CoA + NADH + H+ (R04737, EC 1.1.1.35). Catalysed by 3-hydroxyacyl-CoA dehydrogenase / enoyl-CoA hydratase / 3-hydroxybutyryl-CoA epimerase: fadJ; 3-hydroxyacyl-CoA dehydrogenase / enoyl-CoA hydratase / 3-hydroxybutyryl-CoA epimerase / enoyl-CoA isomerase: fadB.
Step 4: 3-Oxopalmitoyl-CoA <=> Tetradecanoyl-CoA + Acetyl-CoA. Tetradecanoyl-CoA + Acetyl-CoA <=> CoA + 3-Oxopalmitoyl-CoA (R03991, EC 2.3.1.16). Catalysed by acetyl-CoA acyltransferase: fadA (VEJY3_00135), fadI (VEJY3_11380).
Step 5: Tetradecanoyl-CoA => trans-Tetradec-2-enoyl-CoA. Tetradecanoyl-CoA + FAD <=> trans-Tetradec-2-enoyl-CoA + FADH2 (R03990, EC 1.3.99.-). Catalysed by acyl-CoA dehydrogenase: VEJY3_05945, fadE.
Step 6: trans-Tetradec-2-enoyl-CoA <=> (S)-3-Hydroxytetradecanoyl-CoA. (S)-3-Hydroxytetradecanoyl-CoA <=> trans-Tetradec-2-enoyl-CoA + H2O (R04740, EC 4.2.1.17). Catalysed by 3-hydroxyacyl-CoA dehydrogenase / enoyl-CoA hydratase / 3-hydroxybutyryl-CoA epimerase: fadJ; 3-hydroxyacyl-CoA dehydrogenase / enoyl-CoA hydratase / 3-hydroxybutyryl-CoA epimerase / enoyl-CoA isomerase: fadB.
Step 7: (S)-3-Hydroxytetradecanoyl-CoA <=> 3-Oxotetradecanoyl-CoA. (S)-3-Hydroxytetradecanoyl-CoA + NAD+ <=> 3-Oxotetradecanoyl-CoA + NADH (R04739, EC 1.1.1.35). Catalysed by 3-hydroxyacyl-CoA dehydrogenase / enoyl-CoA hydratase / 3-hydroxybutyryl-CoA epimerase: fadJ; 3-hydroxyacyl-CoA dehydrogenase / enoyl-CoA hydratase / 3-hydroxybutyryl-CoA epimerase / enoyl-CoA isomerase: fadB.
Step 8: 3-Oxotetradecanoyl-CoA <=> Lauroyl-CoA + Acetyl-CoA. Lauroyl-CoA + Acetyl-CoA <=> CoA + 3-Oxotetradecanoyl-CoA (R03858, EC 2.3.1.16). Catalysed by acetyl-CoA acyltransferase: fadA, fadI.
Step 9: Lauroyl-CoA => 2-trans-Dodecenoyl-CoA. Lauroyl-CoA + FAD <=> 2-trans-Dodecenoyl-CoA + FADH2 (R03857, EC 1.3.99.-). Catalysed by acyl-CoA dehydrogenase: VEJY3_05945, fadE.
Step 10: 2-trans-Dodecenoyl-CoA <=> (S)-3-Hydroxydodecanoyl-CoA. (S)-3-Hydroxydodecanoyl-CoA <=> 2-trans-Dodecenoyl-CoA + H2O (R04170, EC 4.2.1.17). Catalysed by 3-hydroxyacyl-CoA dehydrogenase / enoyl-CoA hydratase / 3-hydroxybutyryl-CoA epimerase: fadJ; 3-hydroxyacyl-CoA dehydrogenase / enoyl-CoA hydratase / 3-hydroxybutyryl-CoA epimerase / enoyl-CoA isomerase: fadB.
Step 11: (S)-3-Hydroxydodecanoyl-CoA <=> 3-Oxododecanoyl-CoA. (S)-3-Hydroxydodecanoyl-CoA + NAD+ <=> 3-Oxododecanoyl-CoA + NADH + H+ (R04741, EC 1.1.1.35). Catalysed by 3-hydroxyacyl-CoA dehydrogenase / enoyl-CoA hydratase / 3-hydroxybutyryl-CoA epimerase: fadJ; 3-hydroxyacyl-CoA dehydrogenase / enoyl-CoA hydratase / 3-hydroxybutyryl-CoA epimerase / enoyl-CoA isomerase: fadB.
Step 12: 3-Oxododecanoyl-CoA <=> Decanoyl-CoA + Acetyl-CoA. Decanoyl-CoA + Acetyl-CoA <=> CoA + 3-Oxododecanoyl-CoA (R04742, EC 2.3.1.16). Catalysed by acetyl-CoA acyltransferase: fadA, fadI.
Step 13: Decanoyl-CoA => trans-Dec-2-enoyl-CoA. Decanoyl-CoA + FAD <=> trans-Dec-2-enoyl-CoA + FADH2 (R04754, EC 1.3.99.-). Catalysed by acyl-CoA dehydrogenase: VEJY3_05945, fadE.
Step 14: trans-Dec-2-enoyl-CoA <=> (S)-Hydroxydecanoyl-CoA. (S)-Hydroxydecanoyl-CoA <=> trans-Dec-2-enoyl-CoA + H2O (R04744, EC 4.2.1.17). Catalysed by 3-hydroxyacyl-CoA dehydrogenase / enoyl-CoA hydratase / 3-hydroxybutyryl-CoA epimerase: fadJ; 3-hydroxyacyl-CoA dehydrogenase / enoyl-CoA hydratase / 3-hydroxybutyryl-CoA epimerase / enoyl-CoA isomerase: fadB.
Step 15: (S)-Hydroxydecanoyl-CoA <=> 3-Oxodecanoyl-CoA. Reaction R04743. No gene is listed for this step.
Step 16: 3-Oxodecanoyl-CoA <=> Octanoyl-CoA + Acetyl-CoA. Octanoyl-CoA + Acetyl-CoA <=> CoA + 3-Oxodecanoyl-CoA (R03778, EC 2.3.1.16). Catalysed by acetyl-CoA acyltransferase: fadA, fadI.
Step 17: Octanoyl-CoA => trans-Oct-2-enoyl-CoA. Octanoyl-CoA + FAD <=> trans-Oct-2-enoyl-CoA + FADH2 (R03777, EC 1.3.99.-). Catalysed by acyl-CoA dehydrogenase: VEJY3_05945, fadE.
Step 18: trans-Oct-2-enoyl-CoA <=> (S)-3-Hydroxyoctanoyl-CoA. (S)-3-Hydroxyoctanoyl-CoA <=> trans-Oct-2-enoyl-CoA + H2O (R04746, EC 4.2.1.17). Catalysed by 3-hydroxyacyl-CoA dehydrogenase / enoyl-CoA hydratase / 3-hydroxybutyryl-CoA epimerase: fadJ; 3-hydroxyacyl-CoA dehydrogenase / enoyl-CoA hydratase / 3-hydroxybutyryl-CoA epimerase / enoyl-CoA isomerase: fadB.
Step 19: (S)-3-Hydroxyoctanoyl-CoA <=> 3-Oxooctanoyl-CoA. (S)-3-Hydroxyoctanoyl-CoA + NAD+ <=> 3-Oxooctanoyl-CoA + NADH + H+ (R04745, EC 1.1.1.35). Catalysed by 3-hydroxyacyl-CoA dehydrogenase / enoyl-CoA hydratase / 3-hydroxybutyryl-CoA epimerase: fadJ; 3-hydroxyacyl-CoA dehydrogenase / enoyl-CoA hydratase / 3-hydroxybutyryl-CoA epimerase / enoyl-CoA isomerase: fadB.
Step 20: 3-Oxooctanoyl-CoA <=> Hexanoyl-CoA + Acetyl-CoA. Hexanoyl-CoA + Acetyl-CoA <=> CoA + 3-Oxooctanoyl-CoA (R04747, EC 2.3.1.16). Catalysed by acetyl-CoA acyltransferase: fadA, fadI.
Step 21: Hexanoyl-CoA => trans-Hex-2-enoyl-CoA. Hexanoyl-CoA + FAD <=> trans-Hex-2-enoyl-CoA + FADH2 (R04751, EC 1.3.99.-). Catalysed by acyl-CoA dehydrogenase: VEJY3_05945, fadE.
Step 22: trans-Hex-2-enoyl-CoA <=> (S)-Hydroxyhexanoyl-CoA. (S)-Hydroxyhexanoyl-CoA <=> trans-Hex-2-enoyl-CoA + H2O (R04749, EC 4.2.1.17). Catalysed by 3-hydroxyacyl-CoA dehydrogenase / enoyl-CoA hydratase / 3-hydroxybutyryl-CoA epimerase: fadJ; 3-hydroxyacyl-CoA dehydrogenase / enoyl-CoA hydratase / 3-hydroxybutyryl-CoA epimerase / enoyl-CoA isomerase: fadB.
Step 23: (S)-Hydroxyhexanoyl-CoA <=> 3-Oxohexanoyl-CoA. (S)-Hydroxyhexanoyl-CoA + NAD+ <=> 3-Oxohexanoyl-CoA + NADH + H+ (R04748, EC 1.1.1.35). Catalysed by 3-hydroxyacyl-CoA dehydrogenase / enoyl-CoA hydratase / 3-hydroxybutyryl-CoA epimerase: fadJ; 3-hydroxyacyl-CoA dehydrogenase / enoyl-CoA hydratase / 3-hydroxybutyryl-CoA epimerase / enoyl-CoA isomerase: fadB.
Step 24: 3-Oxohexanoyl-CoA <=> Butanoyl-CoA + Acetyl-CoA. Acetyl-CoA + Butanoyl-CoA <=> CoA + 3-Oxohexanoyl-CoA (R01177, EC 2.3.1.16, 2.3.1.9). Catalysed by acetyl-CoA C-acetyltransferase: VEJY3_17606, VEJY3_18551, VEJY3_20616; acetyl-CoA acyltransferase: fadA, fadI.
Step 25: Butanoyl-CoA => Crotonoyl-CoA. Butanoyl-CoA + FAD <=> FADH2 + Crotonoyl-CoA (R01175, EC 1.3.99.-). Catalysed by acyl-CoA dehydrogenase: VEJY3_05945, fadE.
Step 26: Crotonoyl-CoA <=> (S)-3-Hydroxybutanoyl-CoA. (S)-3-Hydroxybutanoyl-CoA <=> Crotonoyl-CoA + H2O (R03026, EC 4.2.1.17). Catalysed by 3-hydroxyacyl-CoA dehydrogenase / enoyl-CoA hydratase / 3-hydroxybutyryl-CoA epimerase: fadJ; 3-hydroxyacyl-CoA dehydrogenase / enoyl-CoA hydratase / 3-hydroxybutyryl-CoA epimerase / enoyl-CoA isomerase: fadB.
Step 27: (S)-3-Hydroxybutanoyl-CoA <=> Acetoacetyl-CoA. (S)-3-Hydroxybutanoyl-CoA + NAD+ <=> Acetoacetyl-CoA + NADH + H+ (R01975, EC 1.1.1.35). Catalysed by 3-hydroxyacyl-CoA dehydrogenase / enoyl-CoA hydratase / 3-hydroxybutyryl-CoA epimerase: fadJ; 3-hydroxyacyl-CoA dehydrogenase / enoyl-CoA hydratase / 3-hydroxybutyryl-CoA epimerase / enoyl-CoA isomerase: fadB.
Step 28: Acetoacetyl-CoA <=> Acetyl-CoA. 2 Acetyl-CoA <=> CoA + Acetoacetyl-CoA (R00238, EC 2.3.1.16, 2.3.1.9). Catalysed by acetyl-CoA C-acetyltransferase: VEJY3_17606, VEJY3_18551, VEJY3_20616; acetyl-CoA acyltransferase: fadA, fadI.

[Further reactions]
- Hexadecanoic acid <=> Palmitoyl-CoA. ATP + Hexadecanoic acid + CoA <=> AMP + Palmitoyl-CoA + Diphosphate (R01280, EC 6.2.1.3). Catalysed by long-chain-fatty-acid---CoA ligase: VEJY3_01715, VEJY3_03965, VEJY3_10290, VEJY3_18406.
- (S)-3-Hydroxybutanoyl-CoA <=> (R)-3-Hydroxybutanoyl-CoA (R03276, EC 5.1.2.3). Catalysed by 3-hydroxyacyl-CoA dehydrogenase / enoyl-CoA hydratase / 3-hydroxybutyryl-CoA epimerase: fadJ; 3-hydroxyacyl-CoA dehydrogenase / enoyl-CoA hydratase / 3-hydroxybutyryl-CoA epimerase / enoyl-CoA isomerase: fadB.
- cis,cis-3,6-Dodecadienoyl-CoA <=> trans,cis-Lauro-2,6-dienoyl-CoA (R04756, EC 5.3.3.8). Catalysed by 3-hydroxyacyl-CoA dehydrogenase / enoyl-CoA hydratase / 3-hydroxybutyryl-CoA epimerase / enoyl-CoA isomerase: fadB.
- Primary alcohol <=> Aldehyde. Primary alcohol + NAD+ <=> Aldehyde + NADH + H+ (R00623, EC 1.1.1.1). Catalysed by S-(hydroxymethyl)glutathione dehydrogenase / alcohol dehydrogenase: VEJY3_16016; acetaldehyde dehydrogenase / alcohol dehydrogenase: VEJY3_08620, VEJY3_11000; alcohol dehydrogenase: VEJY3_21141, VEJY3_21836.
- Aldehyde <=> Fatty acid. Aldehyde + NAD+ + H2O <=> Fatty acid + NADH + H+ (R00631, EC 1.2.1.3). Catalysed by aldehyde dehydrogenase (NAD+): VEJY3_09310, VEJY3_23211.
- Oxidized rubredoxin => Reduced rubredoxin. 2 Reduced rubredoxin + NAD+ + H+ <=> 2 Oxidized rubredoxin + NADH (R02000, EC 1.18.1.1, 1.18.1.3). Catalysed by 3-phenylpropionate/trans-cinnamate dioxygenase ferredoxin reductase component: VEJY3_06590; rubredoxin---NAD+ reductase: VEJY3_23206.

The pathway described above: Fatty acid degradation - Vibrio sp. EJY3
KEGG pathway vej00071
Class: Metabolism > Lipid metabolism

[Modules complete in this genome]
- beta-Oxidation, acyl-CoA synthesis (M00086)
- beta-Oxidation (M00087)
